Heparan sulfate biosynthesis in Marmota marmota marmota

Class: Glycan metabolism. Proteins placed by automatic annotation (unreviewed entries).

Member: [heparan sulfate]-glucosamine N-sulfotransferase (EC 2.8.2.8). Genes: NDST1 (A0A8C6A0F8)
  alpha-D-glucosaminyl-[heparan sulfate](n) + 3'-phosphoadenylyl sulfate = N-sulfo-alpha-D-glucosaminyl-[heparan sulfate](n) + adenosine 3',5'-bisphosphate + 2 H(+) [RHEA:21980]
Member: protein xylosyltransferase (EC 2.4.2.26). Genes: XYLT2 (A0A8C6A942), XYLT1 (A0A8C6EYP0)
  L-seryl-[protein] + UDP-alpha-D-xylose = 3-O-(beta-D-xylosyl)-L-seryl-[protein] + UDP + H(+) [RHEA:50192]
Other members. Genes: NDST4 (A0A8C5ZDY4), NDST3 (A0A8C5ZIV2), NDST2 (A0A8C6A9R4)
